Riboflavin metabolism in unclassified Oscillospiraceae (metagenomic species pangenome msp_0612)
Subsystem of Gut microbiome atlas model msp_0612, a genome-scale metabolic model of unclassified Oscillospiraceae (metagenomic species pangenome msp_0612). It holds 4 reactions.
The model file names no subsystems; reactions are grouped by the subsystem or pathway that their identifiers have in BiGG, VMH, KEGG or MetaCyc, so a group may be only a fragment of its pathway.

reaction | equation | compartment | EC | gene rule | PMID
rxn05039: pyrimidine phosphatase | H2O + 5-Amino-6--5-phosphoribitylaminouracil -> Phosphate + H+ + 4--1-D-Ribitylamino-5-aminouracil | cytosol | 3.1.3.- | - | -
rxn00122: ATP:FMN adenylyltransferase | ATP + FMN -> PPi + FAD | cytosol | 2.7.7.2 | - | -
rxn00391: Riboflavin-5-phosphate phosphohydrolase (acid optimum) | H2O + FMN -> Phosphate + H+ + Riboflavin | cytosol | 3.1.3.2 | - | -
rxn00392: ATP:riboflavin 5'-phosphotransferase | ATP + Riboflavin -> ADP + FMN | cytosol | 2.7.1.26 | - | -